MapMan bin: RNA processing > pre-mRNA splicing > spliceosome assembly and disassembly > RNA helicase activities > RNA helicase (Brr2)
Species: Solanum tuberosum
Database: MapMan bin assignment (PLAZA 5.0)
Identifier: 16.2.7.1.4
Parent bin: RNA processing > pre-mRNA splicing > spliceosome assembly and disassembly > RNA helicase activities

Genes assigned to this bin (2):
- LOC102592348 (U5 small nuclear ribonucleoprotein 200 kDa helicase-like)
- PGSC0003DMG402026992
